A KEGG organism pathway
Organism: Spiribacter roseus (Prokaryotes > Bacteria > other Gammaproteobacteria > Spiribacter)
Genes are placed on KEGG's reference pathway by orthology. The organism may not use every step.

## Reactions
beta-Alanine <=> 3-Oxopropanoate. beta-Alanine + 2-Oxoglutarate <=> 3-Oxopropanoate + L-Glutamate (R00908, EC 2.6.1.19). Catalysed by 4-aminobutyrate aminotransferase: BBH56_01525.
beta-Alanine => Pantothenate. ATP + (R)-Pantoate + beta-Alanine <=> AMP + Diphosphate + Pantothenate (R02473, EC 6.3.2.1). Catalysed by pantoate--beta-alanine ligase: BBH56_01825.
L-Aspartate => beta-Alanine. L-Aspartate <=> beta-Alanine + CO2 (R00489, EC 4.1.1.11, 4.1.1.15). Catalysed by aspartate 1-decarboxylase: BBH56_04805; glutamate decarboxylase: BBH56_01925.

The pathway described above: beta-Alanine metabolism - Spiribacter roseus
KEGG pathway sros00410
Class: Metabolism > Metabolism of other amino acids
